Glycosylphosphatidylinositol-anchor biosynthesis in Botrytis paeoniae

Class: Glycolipid biosynthesis. Proteins placed by automatic annotation (unreviewed entries).

Other members. Genes: BPAE_0328g00050 (A0A4Z1FAQ5), BPAE_0240g00080 (A0A4Z1FC82), BPAE_0127g00360 (A0A4Z1FGR0), BPAE_0139g00170 (A0A4Z1FIB4), BPAE_0168g00040 (A0A4Z1FIH9), BPAE_0194g00170 (A0A4Z1FK47), BPAE_0075g00070 (A0A4Z1FRY9), BPAE_0077g00030 (A0A4Z1FV02), BPAE_0036g00590 (A0A4Z1FVY8), BPAE_0018g00110 (A0A4Z1FWP2), BPAE_0039g00220 (A0A4Z1FX52), BPAE_0045g00600 (A0A4Z1FZQ4), BPAE_0006g01040 (A0A4Z1G015), BPAE_0002g01710 (A0A4Z1G231), BPAE_0001g01150 (A0A4Z1G815)
